S-adenosyl-L-methionine biosynthesis in Kaistella haifensis DSM 19056

Class: Amino-acid biosynthesis. Proteins placed by automatic annotation (unreviewed entries).

Sub-pathway: S-adenosyl-L-methionine from L-methionine
Step 1 of 1: methionine adenosyltransferase (EC 2.5.1.6). Genes: metK (AP75_02135, A0A246BC98)
  L-methionine + ATP + H2O = S-adenosyl-L-methionine + phosphate + diphosphate [RHEA:21080]
